# Protein biosynthesis > organelle machinery > plastidial ribosome > small ribosomal subunit proteome > component psRPS11

Organism: Aegilops tauschii
Source: MapMan bin assignment (PLAZA 5.0)

Genes assigned to this bin (1):
- AET0Gv20061200

Identifier: 17.7.2.2.11
Parent bin: Protein biosynthesis > organelle machinery > plastidial ribosome > small ribosomal subunit proteome
